A KEGG organism pathway
Organism: Nocardioides panacis (Prokaryotes > Bacteria > Actinomycetota > Nocardioides)
The steps and any description are KEGG's general ones. This genome's genes are matched to them by orthology.

[Reactions]
  3-Hydroxy-3-(4-methylpent-3-en-1-yl)glutaryl-CoA => 7-Methyl-3-oxo-6-octenoyl-CoA. 3-Hydroxy-3-(4-methylpent-3-en-1-yl)glutaryl-CoA <=> 7-Methyl-3-oxo-6-octenoyl-CoA + Acetate (R08090, EC 4.1.3.4). Catalysed by hydroxymethylglutaryl-CoA lyase: KRR39_19645.
  7-Methyl-3-oxo-6-octenoyl-CoA => 5-Methylhex-4-enoyl-CoA. 7-Methyl-3-oxo-6-octenoyl-CoA + CoA <=> 5-Methylhex-4-enoyl-CoA + Acetyl-CoA (R08091, EC 2.3.1.16). Catalysed by acetyl-CoA acyltransferase: KRR39_07020.
  (2E)-5-Methylhexa-2,4-dienoyl-CoA => 3-Hydroxy-5-methylhex-4-enoyl-CoA. (2E)-5-Methylhexa-2,4-dienoyl-CoA + H2O <=> 3-Hydroxy-5-methylhex-4-enoyl-CoA (R08093, EC 4.2.1.17). Catalysed by enoyl-CoA hydratase: KRR39_01615, KRR39_03830, KRR39_18380; 3-hydroxyacyl-CoA dehydrogenase / enoyl-CoA hydratase / 3-hydroxybutyryl-CoA epimerase: KRR39_20990.
  3-Hydroxy-5-methylhex-4-enoyl-CoA => 5-Methyl-3-oxo-4-hexenoyl-CoA. 3-Hydroxy-5-methylhex-4-enoyl-CoA + NAD+ <=> 5-Methyl-3-oxo-4-hexenoyl-CoA + NADH + H+ (R08094, EC 1.1.1.35). Catalysed by 3-hydroxyacyl-CoA dehydrogenase / enoyl-CoA hydratase / 3-hydroxybutyryl-CoA epimerase: KRR39_20990.
  5-Methyl-3-oxo-4-hexenoyl-CoA => 3-Methylcrotonyl-CoA. 5-Methyl-3-oxo-4-hexenoyl-CoA + CoA <=> 3-Methylcrotonyl-CoA + Acetyl-CoA (R08095, EC 2.3.1.16). Catalysed by acetyl-CoA acyltransferase: KRR39_07020.
  cis-2-Methyl-5-isopropylhexa-2,5-dienoyl-CoA => 3-Hydroxy-2,6-dimethyl-5-methylene-heptanoyl-CoA. cis-2-Methyl-5-isopropylhexa-2,5-dienoyl-CoA + H2O <=> 3-Hydroxy-2,6-dimethyl-5-methylene-heptanoyl-CoA (R06411, EC 4.2.1.17). Catalysed by enoyl-CoA hydratase: KRR39_01615, KRR39_03830, KRR39_18380; 3-hydroxyacyl-CoA dehydrogenase / enoyl-CoA hydratase / 3-hydroxybutyryl-CoA epimerase: KRR39_20990.
  trans-2-Methyl-5-isopropylhexa-2,5-dienoyl-CoA => 3-Hydroxy-2,6-dimethyl-5-methylene-heptanoyl-CoA. trans-2-Methyl-5-isopropylhexa-2,5-dienoyl-CoA + H2O <=> 3-Hydroxy-2,6-dimethyl-5-methylene-heptanoyl-CoA (R06412, EC 4.2.1.17). Catalysed by enoyl-CoA hydratase: KRR39_01615, KRR39_03830, KRR39_18380; 3-hydroxyacyl-CoA dehydrogenase / enoyl-CoA hydratase / 3-hydroxybutyryl-CoA epimerase: KRR39_20990.
  Links (R)-(+)-Citronellal and Citronellate. (R)-(+)-Citronellal + NAD+ + H2O <=> Citronellate + NADH + H+ (R08087, EC 1.2.1.-). Catalysed by citronellol/citronellal dehydrogenase: KRR39_07820.
  Links (S)-(-)-Citronellal and Citronellate. (S)-(-)-Citronellal + NAD+ + H2O <=> Citronellate + NADH + H+ (R08096, EC 1.2.1.-). Catalysed by citronellol/citronellal dehydrogenase: KRR39_07820.
  Links beta-Citronellol and (R)-(+)-Citronellal. beta-Citronellol + NAD+ <=> (R)-(+)-Citronellal + NADH + H+ (R10125, EC 1.1.1.-). Catalysed by citronellol/citronellal dehydrogenase: KRR39_07820.
  Links (-)-Citronellol and (S)-(-)-Citronellal. (-)-Citronellol + NAD+ <=> (S)-(-)-Citronellal + NADH + H+ (R10126, EC 1.1.1.-). Catalysed by citronellol/citronellal dehydrogenase: KRR39_07820.

The pathway described above: Pinene, camphor and geraniol degradation - Nocardioides panacis
KEGG pathway nps00907
Class: Metabolism > Metabolism of terpenoids and polyketides
